# Protein modification > ADP-ribosylation

Organism: Solanum lycopersicum
Source: MapMan bin assignment (MapMan store resource 539)

Protein modification > ADP-ribosylation > protein ADP-ribosyltransferase (PARP) (5):
LOC101246372, Solyc08g074730, LOC101251710, Solyc11g067250, LOC101247901

Protein modification > ADP-ribosylation > poly(ADP-ribose) glycohydrolase (PARG) (2):
Solyc12g017920, Solyc12g096610

Identifier: 18.5
Parent bin: Protein modification
Child terms with annotated genes: Protein modification > ADP-ribosylation > protein ADP-ribosyltransferase (PARP) (5); Protein modification > ADP-ribosylation > poly(ADP-ribose) glycohydrolase (PARG) (2)
